A KEGG organism pathway
Organism: Parascardovia denticolens (Prokaryotes > Bacteria > Actinomycetota > Parascardovia)
Derived from the reference map by orthology, which does not show that the pathway is active here.

## Genes
- PSDT_0292: preprotein translocase subunit SecE [K03073]
- PSDT_0819: preprotein translocase subunit SecG [K03075]
- PSDT_1323: preprotein translocase subunit SecY [K03076]
- PSDT_0804: conserved hypothetical protein [K03210]
- PSDT_1545: conserved hypothetical protein [K03217]
- PSDT_0728: preprotein translocase subunit SecA [K03070; EC 7.4.2.8]
- PSDT_0047: signal recognition particle-docking protein [K03110]
- PSDT_0362: signal recognition particle protein [K03106; EC 3.6.5.4]

Name of this pathway: Bacterial secretion system - Parascardovia denticolens
KEGG pathway pdo03070
Class: Environmental Information Processing > Membrane transport
